Organism: Clostridium manihotivorum. Proteins placed by automatic annotation (unreviewed entries).

Sub-pathway: (R)-pantoate from 3-methyl-2-oxobutanoate
Step 1 of 2: 3-methyl-2-oxobutanoate hydroxymethyltransferase (EC 2.1.2.11). Genes: panB (C1I91_13515, A0A3R5U5W6)
  (6R)-5,10-methylene-5,6,7,8-tetrahydrofolate + 3-methyl-2-oxobutanoate + H2O = 2-dehydropantoate + (6S)-5,6,7,8-tetrahydrofolate [RHEA:11824]

Sub-pathway: beta-alanine from L-aspartate
Step 1 of 1: aspartate 1-decarboxylase (EC 4.1.1.11). Genes: panD (C1I91_13505, A0A410DU37)
  L-aspartate + H(+) = beta-alanine + CO2 [RHEA:19497]

Sub-pathway: (R)-pantothenate from (R)-pantoate and beta-alanine
Step 1 of 1: pantoate--beta-alanine ligase (AMP-forming) (EC 6.3.2.1). Genes: panC (C1I91_13510, A0A410DU78)
  (R)-pantoate + beta-alanine + ATP = (R)-pantothenate + AMP + diphosphate + H(+) [RHEA:10912]

Pathway: (R)-pantothenate biosynthesis (cofactor biosynthesis) in Clostridium manihotivorum.
